MapMan bin: Coenzyme metabolism > lipoic acid biosynthesis > lipoate synthase
Species: Chenopodium quinoa
Database: MapMan bin assignment (MapMan store resource 546)
Identifier: 7.15.1
Parent bin: Coenzyme metabolism > lipoic acid biosynthesis

Genes assigned to this bin (2):
- aur62014757-ra
- aur62016934-ra
